# Biosynthesis of various plant secondary metabolites - Mycoavidus cysteinexigens
KEGG pathway mcys00999
Organism: Mycoavidus cysteinexigens (Prokaryotes > Bacteria > Betaproteobacteria > Mycoavidus)
Projected from a reference pathway through KEGG orthologs, so not all of it need apply to this organism.
Class: Metabolism > Biosynthesis of other secondary metabolites

## Reactions
* L-Methionine => S-Adenosyl-L-methionine. Orthophosphate + Diphosphate + S-Adenosyl-L-methionine <=> ATP + L-Methionine + H2O (R00177, EC 2.5.1.6). Catalysed by S-adenosylmethionine synthetase: MCB1EB_0073.
* 3-Dehydroshikimate => 3,5-Dehydroshikimate. 3-Dehydroshikimate + NADP+ <=> 3,5-Dehydroshikimate + NADPH + H+ (R12885, EC 1.1.1.25). Catalysed by shikimate dehydrogenase: MCB1EB_1879.
